EIF5A hypusination in Methanotorris formicicus Mc-S-70

Class: Protein modification. Proteins placed by automatic annotation (unreviewed entries).

Member: deoxyhypusine synthase (EC 2.5.1.46). Genes: dys (MetfoDRAFT_0678, H1KY05)
  [eIF5A protein]-L-lysine + spermidine = [eIF5A protein]-deoxyhypusine + propane-1,3-diamine [RHEA:33299]
